L-threonine degradation via oxydo-reductase pathway in Cellulophaga algicola DSM 14237

Class: Amino-acid degradation. Proteins placed by automatic annotation (unreviewed entries).

Sub-pathway: glycine from L-threonine
Step 2 of 2: glycine C-acetyltransferase (EC 2.3.1.29). Genes: kbl (Celal_1288, E6X805)
  glycine + acetyl-CoA = (2S)-2-amino-3-oxobutanoate + CoA [RHEA:20736]
